Starch and sucrose metabolism in unclassified Oscillibacter (metagenomic species pangenome msp_0988)
Subsystem of Gut microbiome atlas model msp_0988, a genome-scale metabolic model of unclassified Oscillibacter (metagenomic species pangenome msp_0988). It holds 10 reactions.
The model file names no subsystems; reactions are grouped by the subsystem or pathway that their identifiers have in BiGG, VMH, KEGG or MetaCyc, so a group may be only a fragment of its pathway.

- H2O + CELB → 2 beta-D-Glucose in the cytosol. beta-D-Glucoside glucohydrolase (EC 3.2.1.21), no gene assigned.
- H2O + CELB → 2 D-Glucose in the cytosol. 1,4-beta-D-Glucan glucohydrolase (EC 3.2.1.74, 3.2.1.21), no gene assigned.
- Maltose + Amylotriose ⇌ D-Glucose + Maltotetraose in the cytosol. Amylomaltase (maltotriose) (EC 2.4.1.25), no gene assigned.
- Maltose + Maltotetraose ⇌ D-Glucose + Maltopentaose in the cytosol. Amylomaltase (maltotetraose) (EC 2.4.1.25), no gene assigned.
- Maltose + Maltopentaose ⇌ D-Glucose + Maltohexaose in the cytosol. Amylomaltase (maltopentaose) (EC 2.4.1.25), no gene assigned.
- beta-D-Glucose 1-phosphate ⇌ beta-D-Glucose 6-phosphate in the cytosol. beta-D-Glucose 1-phosphate 1,6-phosphomutase (EC 5.4.2.6), no gene assigned.
- Phosphate + H+ + Starch ⇌ Glucose-1-phosphate + Amylose in the cytosol. 1,4-alpha-D-Glucan:orthophosphate alpha-D-glucosyltransferase (EC 2.4.1.1), no gene assigned.
- ATP + Glucose-1-phosphate ⇌ PPi + ADPglucose in the cytosol. ATP:alpha-D-glucose-1-phosphate adenyltransferase (EC 2.7.7.27), no gene assigned.
- H2O + D-Glucoside → D-Glucose + ROH in the cytosol. D-Glucoside glucohydrolase (EC 3.2.1.21), no gene assigned.
- Starch → 4 D-Glucose + Maltose in the cytosol. 1,4-alpha-D-Glucan maltohydrolase (EC 3.2.1.2), no gene assigned.